Pathway: Chlorocyclohexane and chlorobenzene degradation - Sphaerotilus microaerophilus
KEGG pathway smio00361
Organism: Sphaerotilus microaerophilus (Prokaryotes > Bacteria > Betaproteobacteria > Sphaerotilus)
Projected from a reference pathway through KEGG orthologs, so not all of it need apply to this organism.
Class: Metabolism > Xenobiotics biodegradation and metabolism

[Benzene degradation, benzene => catechol (module M00548, complete in this genome)]
1. Benzene => Phenol. Benzene + Oxygen + NADH + H+ <=> Phenol + NAD+ + H2O (R10042, EC 1.14.13.244). Catalysed by phenol/toluene 2-monooxygenase (NADH) P3/A3: mphN (CATMQ487_04190); phenol/toluene 2-monooxygenase (NADH) P1/A1: mphL (CATMQ487_04210); phenol/toluene 2-monooxygenase (NADH) P2/A2: CATMQ487_04200; phenol/toluene 2-monooxygenase (NADH) P4/A4: mphO (CATMQ487_04180); phenol/toluene 2-monooxygenase (NADH) P5/A5: mphP_1 (CATMQ487_04170); phenol/toluene 2-monooxygenase (NADH) P0/A0: CATMQ487_04220.
2. Phenol => Catechol. Phenol + Oxygen + NADH + H+ <=> Catechol + NAD+ + H2O (R10043, EC 1.14.13.244). Catalysed by phenol/toluene 2-monooxygenase (NADH) P3/A3: mphN; phenol/toluene 2-monooxygenase (NADH) P1/A1: mphL; phenol/toluene 2-monooxygenase (NADH) P2/A2: CATMQ487_04200; phenol/toluene 2-monooxygenase (NADH) P4/A4: mphO; phenol/toluene 2-monooxygenase (NADH) P5/A5: mphP_1; phenol/toluene 2-monooxygenase (NADH) P0/A0: CATMQ487_04220.

[Further reactions]
  Chloranil => Tetrachlorohydroquinone. Tetrachlorohydroquinone + NAD+ <=> Chloranil + NADH + H+ (R11585, EC 1.1.1.404). Catalysed by tetrachlorobenzoquinone reductase: CATMQ487_34520.
  2,5-Dichloro-carboxymethylenebut-2-en-4-olide => 2,5-Dichloro-4-oxohex-2-enedioate. 2,5-Dichloro-carboxymethylenebut-2-en-4-olide + H2O <=> 2,5-Dichloro-4-oxohex-2-enedioate (R06835, EC 3.1.1.45). Catalysed by carboxymethylenebutenolidase: CATMQ487_50100.
  Chloroacetic acid => Glycolate. Chloroacetic acid + H2O <=> Glycolate + Hydrochloric acid (R05287, EC 3.8.1.2). Catalysed by 2-haloacid dehalogenase: dheII (CATMQ487_03690).
  cis-2-Chloro-4-carboxymethylenebut-2-en-1,4-olide => 2-Chloromaleylacetate. cis-2-Chloro-4-carboxymethylenebut-2-en-1,4-olide + H2O <=> 2-Chloromaleylacetate (R05511, EC 3.1.1.45). Catalysed by carboxymethylenebutenolidase: CATMQ487_50100.
  trans-4-Carboxymethylenebut-2-en-4-olide => 2-Maleylacetate. trans-4-Carboxymethylenebut-2-en-4-olide + H2O <=> 2-Maleylacetate (R06838, EC 3.1.1.45). Catalysed by carboxymethylenebutenolidase: CATMQ487_50100.
  cis-4-Carboxymethylenebut-2-en-4-olide => 2-Maleylacetate. cis-4-Carboxymethylenebut-2-en-4-olide + H2O <=> 2-Maleylacetate (R03893, EC 3.1.1.45). Catalysed by carboxymethylenebutenolidase: CATMQ487_50100.
  Protoanemonin => cis-Acetylacrylate. Protoanemonin + H2O <=> cis-Acetylacrylate (R05510, EC 3.1.1.45). Catalysed by carboxymethylenebutenolidase: CATMQ487_50100.
  4-Chlorocatechol => 5-Chloro-2-hydroxymuconic semialdehyde. 4-Chlorocatechol + Oxygen <=> 5-Chloro-2-hydroxymuconic semialdehyde (R05406, EC 1.13.11.2). Catalysed by catechol 2,3-dioxygenase: CATMQ487_04140, CATMQ487_17540.
  2,3,5-Trichlorodienelactone => 2,3,5-Trichloromaleylacetate. 2,3,5-Trichlorodienelactone + H2O <=> 2,3,5-Trichloromaleylacetate (R09136, EC 3.1.1.45). Catalysed by carboxymethylenebutenolidase: CATMQ487_50100.

[Modules complete in this genome]
  Benzene degradation, benzene => catechol (M00548)
